One subsystem of Gut microbiome atlas model msp_0967, a genome-scale metabolic model of unclassified Sutterella (metagenomic species pangenome msp_0967): 9 reactions.
The model file names no subsystems; reactions are grouped by the subsystem or pathway that their identifiers have in BiGG, VMH, KEGG or MetaCyc, so a group may be only a fragment of its pathway.

- ATP + Pantetheine → ADP + Phosphopantetheine in the cytosol. ATP:pantothenate 4'-phosphotransferase (EC 2.7.1.33, 2.7.1.34), no gene assigned.
- ATP + Phosphopantetheine ⇌ PPi + Dephospho-CoA in the cytosol. ATP:pantetheine-4'-phosphate adenylyltransferase (EC 2.7.7.3), no gene assigned.
- ATP + Dephospho-CoA → ADP + CoA in the cytosol. ATP:dephospho-CoA 3'-phosphotransferase (EC 2.7.1.24), no gene assigned.
- H2O + Dephospho-CoA → AMP + Phosphopantetheine in the cytosol. Dephospho-CoA nucleotidohydrolase (EC 3.6.1.9), no gene assigned.
- ATP + N-Pantothenoylcysteine ⇌ ADP + (R)-4'-Phosphopantothenoyl-L-cysteine in the cytosol. ATP:pantothenate 4'-phosphotransferase (EC 2.7.1.33), no gene assigned.
- H+ + (R)-4'-Phosphopantothenoyl-L-cysteine → CO2 + Phosphopantetheine in the cytosol. N-[(R)-4'-Phosphopantothenoyl]-L-cysteine carboxy-lyase (EC 4.1.1.36), no gene assigned.
- CoA + apo-ACP → Adenosine 3-5-bisphosphate + ACP in the cytosol. CoA:apo-[acyl-carrier-protein] pantetheinephosphotransferase (EC 2.7.8.7), no gene assigned.
- ATP + PAN → ADP + 4-phosphopantothenate in the cytosol. ATP:pantothenate 4'-phosphotransferase (EC 2.7.1.33), no gene assigned.
- CTP + L-Cysteine + 4-phosphopantothenate → PPi + CMP + (R)-4'-Phosphopantothenoyl-L-cysteine in the cytosol. phosphopantothenate-cysteine ligase (EC 6.3.2.5), no gene assigned.

Subsystem: Pantothenate and CoA biosynthesis